Coenzyme metabolism > biotin biosynthesis
Physcomitrium patens, MapMan bin assignment (PLAZA 5.0)

Identifier: 7.6
Parent bin: Coenzyme metabolism
Child terms with annotated genes: Coenzyme metabolism > biotin biosynthesis > 7-keto-8-aminopelargonic acid (KAPA) synthase (1); Coenzyme metabolism > biotin biosynthesis > bifunctional diaminopelargonic acid (DAPA) aminotransferase and dethiobiotin synthetase (1); Coenzyme metabolism > biotin biosynthesis > biotin synthase (2); Coenzyme metabolism > biotin biosynthesis > biotin:protein ligase (1)

Coenzyme metabolism > biotin biosynthesis > 7-keto-8-aminopelargonic acid (KAPA) synthase (1):
LOC112289535

Coenzyme metabolism > biotin biosynthesis > bifunctional diaminopelargonic acid (DAPA) aminotransferase and dethiobiotin synthetase (1):
- LOC112294585 (bifunctional dethiobiotin synthetase/7,8-diamino-pelargonic acid aminotransferase, mitochondrial)

Coenzyme metabolism > biotin biosynthesis > biotin synthase (2):
- LOC112291397 (biotin synthase, mitochondrial)
- LOC112288913 (biotin synthase, mitochondrial)

Coenzyme metabolism > biotin biosynthesis > biotin:protein ligase (1):
LOC112286816
